Pathway: Inositol phosphate metabolism - Sphingobacterium faecium
KEGG pathway sfae00562
Organism: Sphingobacterium faecium (Prokaryotes > Bacteria > Bacteroidota > Sphingobacterium)
The steps and any description are KEGG's general ones. This genome's genes are matched to them by orthology.
Class: Metabolism > Carbohydrate metabolism

Reactions:
  1-Phosphatidyl-D-myo-inositol => Inositol 1-phosphate. 1-Phosphatidyl-D-myo-inositol + H2O <=> Inositol 1-phosphate + 1,2-Diacyl-sn-glycerol (R03332, EC 3.1.4.3). Catalysed by phospholipase C: MUK51_02535.
  Phytic acid => D-myo-Inositol 1,2,4,5,6-pentakisphosphate. Phytic acid + H2O <=> D-myo-Inositol 1,2,4,5,6-pentakisphosphate + Orthophosphate (R03371, EC 3.1.3.8). Catalysed by 3-phytase: MUK51_02445.
